Pyrimidine salvage in Labilibaculum antarcticum SPP2

Genome GCF_002356295.1 (Bacteroidota); 6 of 11 orthologous groups present.

- Cdd, Cytidine deaminase (COG0295; EC 3.5.4.5): ALGA_RS04520 (WP_096428202.1, 161 aa)
  (1) cytidine + H2O + H(+) = uridine + NH4(+). (2) 2'-deoxycytidine + H2O + H(+) = 2'-deoxyuridine + NH4(+)
- Upp, Uracil phosphoribosyltransferase (COG0035; EC 2.4.2.9): ALGA_RS07255 (WP_096428695.1, 218 aa)
  UMP + diphosphate = 5-phospho-alpha-D-ribose 1-diphosphate + uracil
- Udk, Uridine kinase (COG0572; EC 2.7.1.48): ALGA_RS05535 (WP_096428380.1, 204 aa), ALGA_RS12250 (WP_096429569.1, 555 aa)
  (1) uridine + ATP = UMP + ADP + H(+). (2) cytidine + ATP = CMP + ADP + H(+)
- NrdA, Ribonucleotide reductase alpha subunit (COG0209; EC 1.17.4.1): ALGA_RS10025 (WP_231706112.1, 865 aa)
  a 2'-deoxyribonucleoside 5'-diphosphate + [thioredoxin]-disulfide + H2O = a ribonucleoside 5'-diphosphate + [thioredoxin]-dithiol
- Tdk, Thymidine kinase (COG1435; EC 2.7.1.21): ALGA_RS12110 (WP_096429542.1, 193 aa)
  thymidine + ATP = dTMP + ADP + H(+)
- Udp, Uridine phosphorylase (COG2820; EC 2.4.2.3): ALGA_RS00575 (WP_096427446.1, 291 aa), ALGA_RS05215 (WP_096428320.1, 256 aa)
  uridine + phosphate = alpha-D-ribose 1-phosphate + uracil
Not found in this genome: SsnA (COG0402), PyrR (COG2065), DeoA (COG0213), NrdB (COG0208), URH1 (COG1957)
